# Glutathione metabolism - Mycoplasma sp. (ex Biomphalaria glabrata)
KEGG pathway myg00480
Organism: Mycoplasma sp. (ex Biomphalaria glabrata) (Prokaryotes > Bacteria > Mycoplasmatota > Mycoplasma)
Derived from the reference map by orthology, which does not show that the pathway is active here.
Class: Metabolism > Metabolism of other amino acids

## Reactions
Cys-Gly => Glycine + L-Cysteine. Cys-Gly + H2O <=> L-Cysteine + Glycine (R00899, EC 3.4.11.1). Catalysed by leucyl aminopeptidase: ASO20_02675.
R-S-Cysteinylglycine => S-Substituted L-cysteine + Glycine. R-S-Cysteinylglycine + H2O <=> S-Substituted L-cysteine + Glycine (R04951, EC 3.4.11.1). Catalysed by leucyl aminopeptidase: ASO20_02675.
